Glycolysis in Polaribacter aestuariivivens

Class: Carbohydrate degradation. Proteins placed by automatic annotation (unreviewed entries).

Sub-pathway: D-glyceraldehyde 3-phosphate and glycerone phosphate from D-glucose
Step 2 of 4: glucose-6-phosphate isomerase (EC 5.3.1.9). Genes: pgi (FDT66_07815, A0A5S3N5S1)
  alpha-D-glucose 6-phosphate = beta-D-fructose 6-phosphate [RHEA:11816]
Step 3 of 4: 6-phosphofructokinase (EC 2.7.1.11). Genes: pfkA (FDT66_00120, A0A5S3N9H3)
  beta-D-fructose 6-phosphate + ATP = beta-D-fructose 1,6-bisphosphate + ADP + H(+) [RHEA:16109]
Step 4 of 4: fructose-bisphosphate aldolase (EC 4.1.2.13). Genes: fbaA (FDT66_09340, A0A5S3N422)
  beta-D-fructose 1,6-bisphosphate = D-glyceraldehyde 3-phosphate + dihydroxyacetone phosphate [RHEA:14729]

Sub-pathway: D-glyceraldehyde 3-phosphate from glycerone phosphate
Step 1 of 1: triose-phosphate isomerase (EC 5.3.1.1). Genes: tpiA (FDT66_09730, A0A5S3N970)
  D-glyceraldehyde 3-phosphate = dihydroxyacetone phosphate [RHEA:18585]

Sub-pathway: pyruvate from D-glyceraldehyde 3-phosphate
Step 2 of 5: phosphoglycerate kinase (EC 2.7.2.3). Genes: pgk (FDT66_07195, A0A5S3N6I7)
  (2R)-3-phosphoglycerate + ATP = (2R)-3-phospho-glyceroyl phosphate + ADP [RHEA:14801]
Step 3 of 5: phosphoglycerate mutase (2,3-diphosphoglycerate-dependent) (EC 5.4.2.11); phosphoglycerate mutase (2,3-diphosphoglycerate-independent) (EC 5.4.2.12). Genes: gpmI (FDT66_09420, A0A5S3N407)
  (2R)-2-phosphoglycerate = (2R)-3-phosphoglycerate [RHEA:15901]
Step 4 of 5: phosphopyruvate hydratase (EC 4.2.1.11). Genes: eno (FDT66_10045, A0A5S3N9A8)
  (2R)-2-phosphoglycerate = phosphoenolpyruvate + H2O [RHEA:10164]
Step 5 of 5: pyruvate kinase (EC 2.7.1.40). Genes: pyk (FDT66_08175, A0A5S3N3J4)
  pyruvate + ATP = phosphoenolpyruvate + ADP + H(+) [RHEA:18157]
